Organism: Occultella kanbiaonis HY044, genome GCF_009708215.1 (Actinomycetota); 4 of 9 orthologous groups of one pathway present.

- UbiA, 4-hydroxybenzoate polyprenyltransferase (COG0382; EC 2.5.1.39): GKS42_RS17865 (WP_174791163.1, 297 aa), GKS42_RS17970 (WP_232847730.1, 282 aa)
  an all-trans-polyprenyl diphosphate + 4-hydroxybenzoate = a 4-hydroxy-3-(all-trans-polyprenyl)benzoate + diphosphate
- UbiH, 2-polyprenyl-6-methoxyphenol hydroxylase (COG0654; EC 1.14.13.240): GKS42_RS00405 (WP_154792034.1, 492 aa), GKS42_RS04495 (WP_154792761.1, 479 aa), GKS42_RS08250 (WP_154793386.1, 403 aa), GKS42_RS11820 (WP_168217816.1, 400 aa), GKS42_RS17955 (WP_154795069.1, 346 aa), GKS42_RS21595 (WP_232847784.1, 385 aa), GKS42_RS25090 (WP_154796316.1, 487 aa)
  a 2-(all-trans-polyprenyl)phenol + NADPH + O2 + H(+) = a 3-(all-trans-polyprenyl)benzene-1,2-diol + NADP(+) + H2O
- AarF, Probable protein kinase of UbiI (COG0661): GKS42_RS24940 (WP_154796290.1, 661 aa)
- UbiG, 2-polyprenyl-6-hydroxyphenol methylase (COG2227; EC 2.1.1.222): GKS42_RS12905 (WP_154794195.1, 268 aa), GKS42_RS12915 (WP_232848044.1, 242 aa), GKS42_RS14580 (WP_154794484.1, 410 aa), GKS42_RS18870 (WP_168217896.1, 256 aa), GKS42_RS19225 (WP_168217900.1, 367 aa), GKS42_RS19660 (WP_210769222.1, 201 aa), GKS42_RS20175 (WP_168217913.1, 352 aa), GKS42_RS20230 (WP_154795463.1, 391 aa), GKS42_RS25580 (WP_154796403.1, 216 aa)
  a 3-(all-trans-polyprenyl)benzene-1,2-diol + S-adenosyl-L-methionine = a 2-methoxy-6-(all-trans-polyprenyl)phenol + S-adenosyl-L-homocysteine + H(+)
Not found in this genome: UbiC (COG3161), UbiD (COG0043), UbiX (COG0163), COQ7 (COG2941), COQ4 (COG5031)

Pathway or system: Ubiquinone biosynthesis.
